# Protein biosynthesis > ribosome biogenesis > small ribosomal subunit (SSU) > SSU proteome > component RPS24

Organism: Schrenkiella parvula
Source: MapMan bin assignment (PLAZA 5.0)

Genes assigned to this bin (2):
- Sp3g03730
- Sp2g20260

Identifier: 17.1.3.1.25
Parent bin: Protein biosynthesis > ribosome biogenesis > small ribosomal subunit (SSU) > SSU proteome
